Organism: Psorophora albipes. Proteins placed by automatic annotation (unreviewed entries).

Member: diphthine--ammonia ligase (EC 6.3.1.14). Genes: T1DDZ8
  diphthine-[translation elongation factor 2] + NH4(+) + ATP = diphthamide-[translation elongation factor 2] + AMP + diphosphate + H(+) [RHEA:19753]

Pathway: peptidyl-diphthamide biosynthesis (protein modification) in Psorophora albipes.
